Photosynthesis > photophosphorylation > chlororespiration > NADH dehydrogenase-like (NDH) complex > lumen subcomplex L
Fragaria vesca, MapMan bin assignment (PLAZA 5.0)

Identifier: 1.1.8.1.4
Parent bin: Photosynthesis > photophosphorylation > chlororespiration > NADH dehydrogenase-like (NDH) complex
Child terms with annotated genes: Photosynthesis > photophosphorylation > chlororespiration > NADH dehydrogenase-like (NDH) complex > lumen subcomplex L > component PnsL2/PQL1 (1); Photosynthesis > photophosphorylation > chlororespiration > NADH dehydrogenase-like (NDH) complex > lumen subcomplex L > component PnsL3/PQL2 (1); Photosynthesis > photophosphorylation > chlororespiration > NADH dehydrogenase-like (NDH) complex > lumen subcomplex L > component PnsL5 (1)

Photosynthesis > photophosphorylation > chlororespiration > NADH dehydrogenase-like (NDH) complex > lumen subcomplex L > component PnsL2/PQL1 (1):
- FvH4_4g31100

Photosynthesis > photophosphorylation > chlororespiration > NADH dehydrogenase-like (NDH) complex > lumen subcomplex L > component PnsL3/PQL2 (1):
- FvH4_3g21690

Photosynthesis > photophosphorylation > chlororespiration > NADH dehydrogenase-like (NDH) complex > lumen subcomplex L > component PnsL5 (1):
- FvH4_4g23300
